# "misc > oxidases - copper, flavone etc;hormone metabolism > ethylene > synthesis-degradation;secondary metabolism

Organism: Chlamydomonas reinhardtii
Source: MapMan bin assignment (MapMan 3, JGI v5.5)

"misc > oxidases - copper, flavone etc;hormone metabolism > ethylene > synthesis-degradation;secondary metabolism > flavonoids (1):
- CHLRE_09g403550v5 (uncharacterized protein)

Parent bin: "misc > oxidases - copper, flavone etc;hormone metabolism > ethylene
Child terms with annotated genes: "misc > oxidases - copper, flavone etc;hormone metabolism > ethylene > synthesis-degradation;secondary metabolism > flavonoids (1)
